Organism: Ramlibacter rhizophilus. Proteins placed by automatic annotation (unreviewed entries).

Sub-pathway: AMP from IMP
Step 1 of 2: adenylosuccinate synthase (EC 6.3.4.4). Genes: purA (EZ242_04790, A0A4Z0BZ35)
  IMP + L-aspartate + GTP = N(6)-(1,2-dicarboxyethyl)-AMP + GDP + phosphate + 2 H(+) [RHEA:15753]
Step 2 of 2: adenylosuccinate lyase (EC 4.3.2.2). Genes: EZ242_15645 (A0A4Z0BHM4)
  (2S)-2-[5-amino-1-(5-phospho-beta-D-ribosyl)imidazole-4-carboxamido]succinate = 5-amino-1-(5-phospho-beta-D-ribosyl)imidazole-4-carboxamide + fumarate [RHEA:23920]
  N(6)-(1,2-dicarboxyethyl)-AMP = fumarate + AMP [RHEA:16853]

Pathway: AMP biosynthesis via de novo pathway (purine metabolism) in Ramlibacter rhizophilus.
